Purine nucleoside salvage in Methylorubrum rhodinum

Class: Purine metabolism. Proteins placed by automatic annotation (unreviewed entries).

Other members. Genes: HNR00_003775 (A0A840ZQ95)
